Phytohormone action > auxin > conjugation and degradation > SAM dependent carboxyl methyltransferase (IAMT1)
Panicum hallii, MapMan bin assignment (PLAZA 5.0)

Identifier: 11.2.3.3
Parent bin: Phytohormone action > auxin > conjugation and degradation

Genes assigned to this bin (1):
- Pahal.7G328950
